TRNA-queuosine biosynthesis in Janthinobacterium agaricidamnosum NBRC 102515 = DSM 9628

Class: tRNA modification. Proteins placed by automatic annotation (unreviewed entries).

Member: preQ1 synthase (EC 1.7.1.13). Genes: queF (GJA_4860, W0V9I4)
  7-aminomethyl-7-carbaguanine + 2 NADP(+) = 7-cyano-7-carbaguanine + 2 NADPH + 3 H(+) [RHEA:13409]
Member: tRNA-guanosine(34) preQ1 transglycosylase (EC 2.4.2.29). Genes: tgt (GJA_295, W0UZC9)
  7-aminomethyl-7-carbaguanine + guanosine(34) in tRNA = 7-aminomethyl-7-carbaguanosine(34) in tRNA + guanine [RHEA:24104]
Member: S-adenosylmethionine:tRNA ribosyltransferase-isomerase (EC 2.4.99.17). Genes: queA (GJA_294, W0V028)
  7-aminomethyl-7-carbaguanosine(34) in tRNA + S-adenosyl-L-methionine = epoxyqueuosine(34) in tRNA + adenine + L-methionine + 2 H(+) [RHEA:32155]
Member: epoxyqueuosine reductase (EC 1.17.99.6). Genes: queG (GJA_839, W0V0W3), queH (GJA_2331, W0V5W6)
  epoxyqueuosine(34) in tRNA + AH2 = queuosine(34) in tRNA + A + H2O [RHEA:32159]
